Organism: Labeo rohita. Proteins placed by automatic annotation (unreviewed entries).

Sub-pathway: L-methionine from S-methyl-5-thio-alpha-D-ribose 1-phosphate
Step 1 of 6: S-methyl-5-thioribose-1-phosphate isomerase (EC 5.3.1.23). Genes: MRI1 (ROHU_018417, A0A498N520)
  5-(methylsulfanyl)-alpha-D-ribose 1-phosphate = 5-(methylsulfanyl)-D-ribulose 1-phosphate [RHEA:19989]
Step 3 of 6: acireductone synthase (EC 3.1.3.77). Genes: ENOPH1 (ROHU_010407, A0A498LUE7)
  5-methylsulfanyl-2,3-dioxopentyl phosphate + H2O = 1,2-dihydroxy-5-(methylsulfanyl)pent-1-en-3-one + phosphate [RHEA:21700]
Step 5 of 6: acireductone dioxygenase (Ni(2+)-requiring) (EC 1.13.11.53); acireductone dioxygenase (Fe(2+)-requiring) (EC 1.13.11.54). Genes: ADI1 (ROHU_021086, A0A498N2V1)
  1,2-dihydroxy-5-(methylsulfanyl)pent-1-en-3-one + O2 = 3-(methylsulfanyl)propanoate + CO + formate + 2 H(+) [RHEA:14161]
  1,2-dihydroxy-5-(methylsulfanyl)pent-1-en-3-one + O2 = 4-methylsulfanyl-2-oxobutanoate + formate + 2 H(+) [RHEA:24504]

Pathway: L-methionine biosynthesis via salvage pathway (amino-acid biosynthesis) in Labeo rohita.
